L-histidine degradation into L-glutamate in Odoribacter laneus YIT 12061

Class: Amino-acid degradation. Proteins placed by automatic annotation (unreviewed entries).

Sub-pathway: N-formimidoyl-L-glutamate from L-histidine
Step 1 of 3: histidine ammonia-lyase (EC 4.3.1.3). Genes: HMPREF9449_02830 (H1DKP4)
  L-histidine = trans-urocanate + NH4(+) [RHEA:21232]
Step 2 of 3: urocanate hydratase (EC 4.2.1.49). Genes: HMPREF9449_00309 (H1DDH3)
  4-imidazolone-5-propanoate = trans-urocanate + H2O [RHEA:13101]
Step 3 of 3: imidazolonepropionase (EC 3.5.2.7). Genes: hutI (HMPREF9449_00967, H1DFD1)
  4-imidazolone-5-propanoate + H2O = N-formimidoyl-L-glutamate [RHEA:23660]

Not placed at a step:
Other members. Genes: HMPREF9449_00968 (H1DFD2)
